AGORA2 Clostridium boliviensis ERR171272: NAD metabolism
Organism: Clostridium boliviensis ERR171272
14 reactions and 19 genes.

1. L-aspartate oxidase (ASPO2), EC 1.4.3.16
   L-aspartate + Nicotinamide adenine dinucleotide => 2 proton + Iminoaspartate + Nicotinamide adenine dinucleotide - reduced  (cytosol)
   Genes: ERR171272.contigs.RAST.CDS.1869

2. L-aspartate:nad[c]P+ oxidoreductase (deaminating) (L_ASPR), EC 1.4.1.21
   L-aspartate + Nicotinamide adenine dinucleotide phosphate => 2 proton + Iminoaspartate + Nicotinamide adenine dinucleotide phosphate - reduced  (cytosol)
   Genes: ERR171272.contigs.RAST.CDS.1869

3. NAD Kinase (NADK), EC 2.7.1.23
   ATP + Nicotinamide adenine dinucleotide => ADP + proton + Nicotinamide adenine dinucleotide phosphate  (cytosol)
   Genes: ERR171272.contigs.RAST.CDS.1861

4. NAD kinase (dTTP) (NADK2), EC 2.7.1.23
   dTTP + Nicotinamide adenine dinucleotide => dTDP + proton + Nicotinamide adenine dinucleotide phosphate  (cytosol)
   Genes: ERR171272.contigs.RAST.CDS.1861

5. NADH peroxidase (NPR)
   Hydrogen peroxide + proton + Nicotinamide adenine dinucleotide - reduced => 2 Water + Nicotinamide adenine dinucleotide  (cytosol)
   Genes: ERR171272.contigs.RAST.CDS.2593

6. Purine-Nucleoside Phosphorylase (PNP), EC 2.4.2.-, 2.4.2.1
   hydrogenphosphate + N-Ribosylnicotinamide <=> proton + Nicotinamide + alpha-D-Ribose 1-phosphate  (cytosol)
   Genes: (ERR171272.contigs.RAST.CDS.4086 or ERR171272.contigs.RAST.CDS.2603 or ERR171272.contigs.RAST.CDS.1349 or ERR171272.contigs.RAST.CDS.2969 or ERR171272.contigs.RAST.CDS.1342 or ERR171272.contigs.RAST.CDS.123 or ERR171272.contigs.RAST.CDS.1248 or ERR171272.contigs.RAST.CDS.6249 or ERR171272.contigs.RAST.CDS.2604) or ERR171272.contigs.RAST.CDS.3024

7. nicotinamidase (NNAM), EC 3.5.1.19
   Water + Nicotinamide => Nicotinate + Ammonium  (cytosol)
   Genes: ERR171272.contigs.RAST.CDS.2633

8. NAPRTase (NAPRT), EC 2.4.2.11
   proton + Nicotinate + 5-Phospho-alpha-D-ribose 1-diphosphate => Nicotinate D-ribonucleotide + Diphosphate  (cytosol)
   Genes: ERR171272.contigs.RAST.CDS.4701

9. Nicotinate-Nucleotide Adenylyltransferase (NNATr), EC 2.7.7.1, 2.7.7.18
   ATP + proton + Nicotinate D-ribonucleotide => Deamino-NAD+ + Diphosphate  (cytosol)
   Genes: ERR171272.contigs.RAST.CDS.183

10. NAD synthase (nh3) (NADS1), EC 6.3.1.5, 6.3.5.1
   ATP + Deamino-NAD+ + Ammonium => AMP + proton + Nicotinamide adenine dinucleotide + Diphosphate  (cytosol)
   Genes: ERR171272.contigs.RAST.CDS.4234

11. NAD Synthase (Glutamine-Hydrolysing) (NADS2), EC 6.3.5.1
   ATP + Deamino-NAD+ + L-glutamine + Water => AMP + L-glutamate + proton + Nicotinamide adenine dinucleotide + Diphosphate  (cytosol)
   Genes: ERR171272.contigs.RAST.CDS.4234

12. Nicotinate-nucleotide dimethylbenzimidazole phosphoribosyltransferase (NNDMBRT), EC 2.4.2.21
   5,6-Dimethylbenzimidazole + Nicotinate D-ribonucleotide => N1-(5-Phospho-alpha-D-ribosyl)-5,6-dimethylbenzimidazole + proton + Nicotinate  (cytosol)
   Genes: ERR171272.contigs.RAST.CDS.4338

13. nucleotide phosphatase (NP1_r), EC 2.4.2.1
   proton + Nicotinate + alpha-D-Ribose 1-phosphate <=> Nicotinate D-ribonucleoside + hydrogenphosphate  (cytosol)
   Genes: ERR171272.contigs.RAST.CDS.2604 or ERR171272.contigs.RAST.CDS.1248 or ERR171272.contigs.RAST.CDS.123 or ERR171272.contigs.RAST.CDS.6249 or ERR171272.contigs.RAST.CDS.2969 or ERR171272.contigs.RAST.CDS.1349 or ERR171272.contigs.RAST.CDS.1342 or ERR171272.contigs.RAST.CDS.2603 or ERR171272.contigs.RAST.CDS.4086

14. Nicotinate D-Ribonucleotide Phosphohydrolase (NT5C), EC 3.1.3.-, 3.1.3.5
   Water + Nicotinate D-ribonucleotide => Nicotinate D-ribonucleoside + hydrogenphosphate  (cytosol)
   Genes: ERR171272.contigs.RAST.CDS.682

Genes: ERR171272.contigs.RAST.CDS.1869, ERR171272.contigs.RAST.CDS.1861, ERR171272.contigs.RAST.CDS.4234, ERR171272.contigs.RAST.CDS.4701, ERR171272.contigs.RAST.CDS.2633, ERR171272.contigs.RAST.CDS.183, ERR171272.contigs.RAST.CDS.4338, ERR171272.contigs.RAST.CDS.2604, ERR171272.contigs.RAST.CDS.1248, ERR171272.contigs.RAST.CDS.123, ERR171272.contigs.RAST.CDS.6249, ERR171272.contigs.RAST.CDS.2969, ERR171272.contigs.RAST.CDS.1349, ERR171272.contigs.RAST.CDS.1342, ERR171272.contigs.RAST.CDS.2603, ERR171272.contigs.RAST.CDS.4086, ERR171272.contigs.RAST.CDS.2593, ERR171272.contigs.RAST.CDS.682, ERR171272.contigs.RAST.CDS.3024